CDP-diacylglycerol degradation in Bordetella flabilis

Class: Phospholipid metabolism. Proteins placed by automatic annotation (unreviewed entries).

Sub-pathway: phosphatidate from CDP-diacylglycerol
Step 1 of 1: CDP-diacylglycerol diphosphatase (EC 3.6.1.26). Genes: BAU07_10615 (A0A193GCE2), BAU07_24590 (A0A193GMR9)
  a CDP-1,2-diacyl-sn-glycerol + H2O = a 1,2-diacyl-sn-glycero-3-phosphate + CMP + 2 H(+) [RHEA:15221]
